MapMan bin: Photosynthesis > photophosphorylation > photosystem II > photosynthetic acclimation > regulatory phosphorylation
Species: Punica granatum
Database: MapMan bin assignment (PLAZA 5.0)
Identifier: 1.1.1.5.1
Parent bin: Photosynthesis > photophosphorylation > photosystem II > photosynthetic acclimation
Child terms with annotated genes: Photosynthesis > photophosphorylation > photosystem II > photosynthetic acclimation > regulatory phosphorylation > protein kinase (STN7) (1); Photosynthesis > photophosphorylation > photosystem II > photosynthetic acclimation > regulatory phosphorylation > protein kinase (STN8) (1); Photosynthesis > photophosphorylation > photosystem II > photosynthetic acclimation > regulatory phosphorylation > phosphatase (PPH1/TAP38) (1); Photosynthesis > photophosphorylation > photosystem II > photosynthetic acclimation > regulatory phosphorylation > phosphatase (PBCP) (1)

Photosynthesis > photophosphorylation > photosystem II > photosynthetic acclimation > regulatory phosphorylation > protein kinase (STN7) (1):
PGR119G0491

Photosynthesis > photophosphorylation > photosystem II > photosynthetic acclimation > regulatory phosphorylation > protein kinase (STN8) (1):
- PGR004G1558

Photosynthesis > photophosphorylation > photosystem II > photosynthetic acclimation > regulatory phosphorylation > phosphatase (PPH1/TAP38) (1):
- PGR042G2325

Photosynthesis > photophosphorylation > photosystem II > photosynthetic acclimation > regulatory phosphorylation > phosphatase (PBCP) (1):
PGR119G1417
